Organism: Selaginella moellendorffii
Source: MapMan bin assignment (PLAZA 5.0)

Sensor (2):
SMO364G0197, SMO367G0153

Signal transduction factor (2):
SMO361G0349 SMO361G0585

Regulator (1):
SMO274G0033

BHLH-IVa-class regulator (1):
SMO147G0142

MapMan bin: Nutrient uptake > metal homeostasis > iron > regulation
Identifier: 25.4.2.1
Parent bin: Nutrient uptake > metal homeostasis > iron
Child terms with annotated genes: Nutrient uptake > metal homeostasis > iron > regulation > iron-binding sensor (HRZ/BRUTUS) (2); Nutrient uptake > metal homeostasis > iron > regulation > signal transduction factor (PRI1) (2); Nutrient uptake > metal homeostasis > iron > regulation > iron homeostasis regulator (POPEYE) (1); Nutrient uptake > metal homeostasis > iron > regulation > bHLH-IVa-class iron homeostasis regulator (1)
